Clusters of the STRING functional association network
Organism: Callithrix jacchus
Each line gives the genes, then the name.

SSH3, LIMK2, SSH2, SSH1, CFL2, CFL1, LIMK1 -> DEK C terminal domain, and ADF/Cofilin
ZYX, ENAH, EVL, LOC100407817, ENSCJAP00000073867, VASP -> VASP tetramerisation domain, and Stress fiber assembly
MYO5A, FHDC1, SPIRE1, GRID2IP, PLEK, SPIRE2, FMN2 -> Mixed, incl. Formin-nucleated actin cable assembly, and Protein secretion by platelet
MRPS31, PTCD3, MRPS26, MRPS27, MRPS22, MRPS28 -> Pentatricopeptide repeat, and Organellar small ribosomal subunit
GEM, PHC3, CA10, REM1, ARHGAP4, FHL1 -> Mixed, incl. Ras-related small G protein, RGK family, and Carbonic anhydrase-related protein X/XI
ING2, STAC, SPINT2, FCHSD2, STK32A, STAC2 -> Mixed, incl. STAC1/2/3, and Stereocilium shaft
PREX2, F6SK74_CALJA, AMER3, ARHGEF38, PREX1, DNMBP, BIN2, BIN3, SPATA13, LOC100407797, MANSC4, ARHGEF4, AMER2, ENSCJAP00000075965 -> Mixed, incl. BAR, and WTX protein
F6SK74_CALJA, ARHGEF38, DNMBP, BIN2, BIN3, LOC100407797 -> BAR
CNKSR2, IQSEC2, SYDE2, FRMD4A, CNKSR1, CNKSR3, IPCEF1, CYTH1, SPAG9, RASL11B, CYTH2, ARF6, ARL15, ENSCJAP00000058021, CYTH4, ARF1, SMIM10-2, ENSCJAP00000064669, MBLAC2, CYTIP, IQSEC1, ENSCJAP00000074581, CYTH3, ENSCJAP00000075915, CYTH4-2, ENSCJAP00000076328, ENSCJAP00000076613 -> Mixed, incl. Regulation of ARF protein signal transduction, and CRIC domain
CNKSR2, IQSEC2, SYDE2, FRMD4A, CNKSR1, CNKSR3, IPCEF1, CYTH1, RASL11B, CYTH2, ARF6, CYTH4, ARF1, ENSCJAP00000064669, CYTIP, IQSEC1, ENSCJAP00000074581, CYTH3, ENSCJAP00000075915, CYTH4-2, ENSCJAP00000076328, ENSCJAP00000076613 -> Mixed, incl. Sec7 domain, and CRIC domain
IQSEC2, FRMD4A, CYTH1, CYTH2, ARF6, CYTH4, ARF1, CYTIP, IQSEC1, ENSCJAP00000074581, CYTH3, ENSCJAP00000075915, CYTH4-2 -> Mixed, incl. Sec7 domain, and FRMD4A/B, FERM domain C-lobe
CYTH2, ARF6, ARF1, CYTH3, CYTH4-2 -> ADP-ribosylation factor 1-5, and Sec7 domain
CNKSR2, SYDE2, CNKSR1, CNKSR3, IPCEF1, RASL11B, ENSCJAP00000076328 -> Mixed, incl. CRIC domain, and Kinase associated domain 1
SPAG9, ARL15, ENSCJAP00000058021, SMIM10-2, MBLAC2 -> Domain of unknown function (DUF4560), and RH1 domain
FLT3LG, ANGPT2, FGF21, KLB, FGF6, FGFRL1, CSF1, TIE1, PDGFA, SH2D2A, FGFR4, FGF3, PDGFD, FGF20, FGFBP1, FGF22, FGF4, FGF11, FGF8, VEGFB, FGF19, KDR, TEK, KL, PDGFRA, FLT3, KITLG, FGF17, PGF, ANGPT4, CSF1R, FGF1, IL34, FRS2, FGF5, VEGFD, VEGFC, FGF10, ANGPT1, KIT, PDGFC, ENSCJAP00000056577, FGF16, FGFR3, FGF14, FLT1, PDGFB, FGFR2, FRS3, FGF23, PDGFRB, FGFR1, FGF18, FGF9, FLT4, FGF7, FGF2 -> Mixed, incl. Fibroblast growth factor receptor binding, and PDGF/VEGF domain
FGF21, KLB, FGF6, FGFRL1, FGFR4, FGF3, FGF20, FGFBP1, FGF22, FGF4, FGF11, FGF8, FGF19, KL, FGF17, FGF1, FRS2, FGF5, FGF10, FGF16, FGFR3, FGFR2, FGF23, FGFR1, FGF18, FGF9, FGF7, FGF2 -> FGFR2 ligand binding and activation, and Fibroblast growth factor receptor activity
FGF21, KLB, FGF6, FGFRL1, FGFR4, FGF3, FGF22, FGF4, FGF8, FGF19, KL, FGF1, FRS2, FGF5, FGF10, FGF16, FGFR3, FGFR2, FGF23, FGFR1, FGF18, FGF9, FGF7 -> Fibroblast growth factor receptor binding, and Fibroblast growth factor receptor activity
FGF21, KLB, FGFR4, FGF3, FGF22, FGF4, FGF8, FGF19, KL, FGF1, FRS2, FGF10, FGFR3, FGFR2, FGF23, FGFR1, FGF9, FGF7 -> Fibroblast growth factor receptor binding, and Fibroblast growth factor receptor activity
FGFR4, FGF3, FGF4, FGF8, FGF19, KL, FGF1, FRS2, FGF10, FGFR3, FGFR2, FGF23, FGFR1 -> FGFR1 ligand binding and activation, and Fibroblast growth factor receptor activity
FGFR4, FGF19, KL, FGF1, FGF23, FGFR1 -> FGFR1c and Klotho ligand binding and activation, and betaKlotho-mediated ligand binding
FLT3LG, ANGPT2, CSF1, TIE1, PDGFA, SH2D2A, PDGFD, VEGFB, KDR, TEK, PDGFRA, FLT3, KITLG, PGF, ANGPT4, CSF1R, IL34, VEGFD, VEGFC, ANGPT1, KIT, PDGFC, ENSCJAP00000056577, FLT1, PDGFB, PDGFRB, FLT4 -> Mixed, incl. PDGF/VEGF domain, and Tyrosine-protein kinase, receptor class III, conserved site
ANGPT2, TIE1, PDGFA, SH2D2A, PDGFD, VEGFB, KDR, TEK, PDGFRA, PGF, ANGPT4, VEGFD, VEGFC, ANGPT1, PDGFC, FLT1, PDGFB, PDGFRB, FLT4 -> PDGF/VEGF domain, and Tyrosine-protein kinase, receptor class III, conserved site
PDGFA, PDGFD, VEGFB, PDGFRA, VEGFD, VEGFC, PDGFC, FLT1, PDGFB, PDGFRB, FLT4 -> PDGF/VEGF domain, and Tyrosine-protein kinase, receptor class III, conserved site
PDGFA, PDGFRA, PDGFC, PDGFB, PDGFRB -> Positive regulation of metanephric mesenchymal cell migration, and Tyrosine-protein kinase, receptor class III, conserved site
VEGFB, VEGFD, VEGFC, FLT1, FLT4 -> VEGF ligand-receptor interactions
ANGPT2, TIE1, TEK, ANGPT4, ANGPT1 -> Tie signaling pathway, and Lymphatic endothelial cell differentiation
FLT3LG, FLT3, KITLG, KIT, ENSCJAP00000056577 -> Melanocyte migration, and FLT3 signaling through SRC family kinases
F7H5P6_CALJA, F7H001_CALJA, MRPS14, PPP1R26, ENSCJAP00000071832 -> Mixed, incl. Ribosomal protein S9/S16, and Ribosomal protein S14
PTPN1, SORT1, INSRR, IGF1R, NGF, NTRK2, INS, NTF4, SH2B2, INSR, NTRK3, IRS2, IGF1, NTF3, NGFR, NTRK1, IRS1, IGF2, BDNF -> Mixed, incl. Neurotrophin binding, and Insulin receptor complex
PTPN1, INSRR, IGF1R, INS, SH2B2, INSR, IRS2, IGF1, IRS1, IGF2 -> Insulin receptor complex, and Insulin / insulin-like growth factor / relaxin family.
INSRR, IGF1R, INS, IGF1, IGF2 -> Insulin family, and Tyrosine-protein kinase, insulin-like receptor
NGF, NTRK2, NTF4, NTRK1, BDNF -> Nerve growth factor receptor binding, and Neurotrophin receptor activity
PAG1, PIK3CD, GRAP, SHC4, GAB1, RRAS, STAP2, BTK, SYK, VAV3, SHC1, FGR, SRMS, LCP2, PTPN11, PIK3CA, CBL, PIK3R2, MATK, SOS1, PIK3R1, FER, PIK3CG, LYN, PLCG1, PIK3R5, ITK, TEC, PIK3R3, PTPN22, VAV1, CSK, PIK3R6, SOS2, LAT, PIK3CB, SHC3, YES1, BLNK, GRB2, PTK6, GRAP2, PTK2, PLCG2, CRKL, VAV2, EGFR, IRS4, DOK1 -> SH2 domain, and Phosphatidylinositol 3-kinase complex, class I
PIK3CD, GRAP, SHC4, GAB1, RRAS, BTK, SYK, VAV3, SHC1, FGR, LCP2, PTPN11, PIK3CA, CBL, PIK3R2, SOS1, PIK3R1, PIK3CG, LYN, PLCG1, PIK3R5, ITK, TEC, PIK3R3, VAV1, PIK3R6, SOS2, LAT, PIK3CB, SHC3, BLNK, GRB2, GRAP2, PTK2, PLCG2, CRKL, VAV2, EGFR, IRS4 -> Signaling by Erythropoietin, and Phosphotyrosine residue binding
GRAP, SHC4, GAB1, BTK, SYK, VAV3, SHC1, LCP2, PTPN11, CBL, SOS1, LYN, PLCG1, ITK, TEC, VAV1, SOS2, LAT, SHC3, BLNK, GRB2, GRAP2, PTK2, PLCG2, CRKL, VAV2, EGFR -> Mixed, incl. DAP12 signaling, and SH2 adaptor protein C, SH2 domain
BTK, SYK, VAV3, LCP2, LYN, PLCG1, ITK, TEC, VAV1, LAT, BLNK, GRAP2, PLCG2, VAV2 -> Fc-epsilon receptor signaling pathway, and Zinc finger, Btk motif
SYK, VAV3, LCP2, PLCG1, VAV1, LAT, GRAP2, PLCG2 -> Vav, PH domain, and DAP12 signaling
SHC4, GAB1, SHC1, PTPN11, CBL, SOS1, SOS2, SHC3, GRB2, PTK2, CRKL, EGFR -> Mixed, incl. SH2 adaptor protein C, SH2 domain, and MET activates PTPN11
GAB1, SHC1, PTPN11, SOS1, SOS2 -> Core histone H2A/H2B/H3/H4, and MET activates PTPN11
FGR, PIK3CA, PIK3R2, PIK3R1, PIK3CG, PIK3R5, PIK3R3, PIK3R6, PIK3CB, IRS4 -> Phosphatidylinositol 3-kinase complex, class I
